MapMan bin: cell > division;protein > degradation > ubiquitin > proteasom;RNA > regulation of transcription > bromodomain proteins
Species: Chlamydomonas reinhardtii
Database: MapMan bin assignment (MapMan 3, JGI v5.5)
Parent bin: cell > division;protein > degradation > ubiquitin > proteasom;RNA > regulation of transcription

Genes assigned to this bin (1):
- CHLRE_01g038151v5 (uncharacterized protein)
